MapMan bin: RNA biosynthesis > RNA polymerase III-dependent transcription > TFIIIc transcription factor complex > component TFC2/YY1
Species: Ananas comosus
Database: MapMan bin assignment (PLAZA 5.0)
Identifier: 15.4.4.2
Parent bin: RNA biosynthesis > RNA polymerase III-dependent transcription > TFIIIc transcription factor complex

Genes assigned to this bin (2):
- Aco007900
- LOC109725707 (uncharacterized zinc finger protein At4g06634)
